L-methionine biosynthesis via de novo pathway in Caulochytrium protostelioides

Class: Amino-acid biosynthesis. Proteins placed by automatic annotation (unreviewed entries).

Sub-pathway: L-homoserine from L-aspartate
Step 2 of 3: aspartate-semialdehyde dehydrogenase (EC 1.2.1.11). Genes: CXG81DRAFT_24026 (A0A4P9XE09)
  L-aspartate 4-semialdehyde + phosphate + NADP(+) = 4-phospho-L-aspartate + NADPH + H(+) [RHEA:24284]
Step 3 of 3: homoserine dehydrogenase (EC 1.1.1.3). Genes: CXG81DRAFT_11007 (A0A4P9XA51)
  L-homoserine + NADP(+) = L-aspartate 4-semialdehyde + NADPH + H(+) [RHEA:15761]

Not placed at a step:
Other members. Genes: CXG81DRAFT_8405 (A0A4P9WWD0)
